Organism: Candidatus Liberibacter solanacearum. Proteins placed by automatic annotation (unreviewed entries).

Sub-pathway: 2-amino-4-hydroxy-6-hydroxymethyl-7,8-dihydropteridine diphosphate from 7,8-dihydroneopterin triphosphate
Step 3 of 4: dihydroneopterin aldolase (EC 4.1.2.25). Genes: DJ66_0439 (A0A095BFS0)
  7,8-dihydroneopterin = 6-hydroxymethyl-7,8-dihydropterin + glycolaldehyde [RHEA:10540]

Sub-pathway: 7,8-dihydrofolate from 2-amino-4-hydroxy-6-hydroxymethyl-7,8-dihydropteridine diphosphate and 4-aminobenzoate
Step 2 of 2: tetrahydrofolate synthase (EC 6.3.2.17). Genes: DJ66_0900 (A0A095A1H4)
  (6S)-5,6,7,8-tetrahydrofolyl-(gamma-L-Glu)(n) + L-glutamate + ATP = (6S)-5,6,7,8-tetrahydrofolyl-(gamma-L-Glu)(n+1) + ADP + phosphate + H(+) [RHEA:10580]

Sub-pathway: 5,6,7,8-tetrahydrofolate from 7,8-dihydrofolate
Step 1 of 1: dihydrofolate reductase (EC 1.5.1.3). Genes: DJ66_0276 (A0A094Z458)
  (6S)-5,6,7,8-tetrahydrofolate + NADP(+) = 7,8-dihydrofolate + NADPH + H(+) [RHEA:15009]

Not placed at a step:
Other members. Genes: DJ66_0438 (A0A0F4VJS9)

Pathway: tetrahydrofolate biosynthesis (cofactor biosynthesis) in Candidatus Liberibacter solanacearum.
